# DNA damage response > mismatch repair (MMR) > MLH1-PMS1 heterodimer

Organism: Oryza sativa Japonica Group
Source: MapMan bin assignment (MapMan store resource 541)

DNA damage response > mismatch repair (MMR) > MLH1-PMS1 heterodimer > component MLH1 (1):
LOC4325393

DNA damage response > mismatch repair (MMR) > MLH1-PMS1 heterodimer > component PMS1 (1):
LOC4329835

Identifier: 14.7.2
Parent bin: DNA damage response > mismatch repair (MMR)
Child terms with annotated genes: DNA damage response > mismatch repair (MMR) > MLH1-PMS1 heterodimer > component MLH1 (1); DNA damage response > mismatch repair (MMR) > MLH1-PMS1 heterodimer > component PMS1 (1)
